Gut microbiome atlas model msp_1992: Riboflavin metabolism
Organism: unclassified Bacteroides (metagenomic species pangenome msp_1992)
6 reactions.
The model file names no subsystems; reactions are grouped by the subsystem or pathway that their identifiers have in BiGG, VMH, KEGG or MetaCyc, so a group may be only a fragment of its pathway.

- ATP + Riboflavin => ADP + FMN in the cytosol. ATP:riboflavin 5'-phosphotransferase (EC 2.7.1.26), no gene assigned.
- AMP + FMN => H2O + FAD in the cytosol. FAD nucleotidohydrolase (EC 3.6.1.9, 3.6.1.18), no gene assigned.
- ATP + FMN => PPi + FAD in the cytosol. ATP:FMN adenylyltransferase (EC 2.7.7.2), no gene assigned.
- H2O + H+ + 2,5-Diamino-6-(5'-phosphoribosylamino)-4-pyrimidineone => NH3 + 5-Amino-6--5-phosphoribosylaminouracil in the cytosol. 2,5-Diamino-6-hydroxy-4-(5-phosphoribosylamino)-pyrimidine (EC 3.5.4.26), no gene assigned.
- NADPH + H+ + 5-Amino-6--5-phosphoribosylaminouracil => NADP + 5-Amino-6--5-phosphoribitylaminouracil in the cytosol. 5-amino-6-(5-phosphoribitylamino)uracil:NADP+ 1'-oxidoreductase (EC 1.1.1.193), no gene assigned.
- H2O + 5-Amino-6--5-phosphoribitylaminouracil => Phosphate + H+ + 4--1-D-Ribitylamino-5-aminouracil in the cytosol. pyrimidine phosphatase (EC 3.1.3.-), no gene assigned.